A KEGG organism pathway
Organism: Rodentibacter caecimuris (Prokaryotes > Bacteria > other Gammaproteobacteria > Rodentibacter)
Genes are placed on KEGG's reference pathway by orthology. The organism may not use every step.

Genes
* rppH (FEE42_05860): RNA pyrophosphohydrolase [K08311; EC 3.6.1.-]
* FEE42_04710: ribonuclease E [K08300; EC 3.1.26.12]
* rhlB (FEE42_05905): ATP-dependent RNA helicase RhlB [K03732; EC 5.6.2.7]
* eno (FEE42_09325): phosphopyruvate hydratase [K01689; EC 4.2.1.11]
* pnp (FEE42_06215): polyribonucleotide nucleotidyltransferase [K00962; EC 2.7.7.8]
* FEE42_09940: ribonuclease R [K12573; EC 3.1.13.1]
* FEE42_06225: DEAD/DEAH box helicase [K05592; EC 5.6.2.7]
* recQ (FEE42_07325): DNA helicase RecQ [K03654; EC 5.6.2.4]
* rho (FEE42_11000): transcription termination factor Rho [K03628]
* pfkA (FEE42_10830): 6-phosphofructokinase [K00850; EC 2.7.1.11]
* dnaK (FEE42_00040): molecular chaperone DnaK [K04043]
* groL (FEE42_06735): chaperonin GroEL [K04077; EC 5.6.1.7]
* hfq (FEE42_04720): RNA chaperone Hfq [K03666]
* ppk1 (FEE42_02825): polyphosphate kinase 1 [K00937; EC 2.7.4.1]
* pcnB (FEE42_00180): polynucleotide adenylyltransferase PcnB [K00970; EC 2.7.7.19]

Name of this pathway: RNA degradation - Rodentibacter caecimuris
KEGG pathway rhey03018
Class: Genetic Information Processing > Folding, sorting and degradation

The correct processing, quality control and turnover of cellular RNA molecules are critical to many aspects in the expression of genetic information. In eukaryotes, two major pathways of mRNA decay exist and both pathways are initiated by poly(A) shortening of the mRNA. In the 5' to 3' pathway, this is followed by decapping which then permits the 5' to 3' exonucleolytic degradation of transcripts. In the 3' to 5' pathway, the exosome, a large multisubunit complex, plays a key role. The exosome exists in archaeal cells, too. In bacteria, endoribonuclease E, a key enzyme involved in RNA decay and processing, organizes a protein complex called degradosome. RNase E or R interacts with the phosphate-dependent exoribonuclease polynucleotide phosphorylase, DEAD-box helicases, and additional factors in the RNA-degrading complex.
